# Glyoxylate and dicarboxylate metabolism - Seriola dumerili (greater amberjack)
KEGG pathway sdu00630
Organism: Seriola dumerili (greater amberjack) (Eukaryotes > Animals > Fishes > other Teleostei)
Projected from a reference pathway through KEGG orthologs, so not all of it need apply to this organism.
Class: Metabolism > Carbohydrate metabolism

Propanoyl-CoA metabolism, propanoyl-CoA => succinyl-CoA (module M00741, complete in this genome)
1) Propanoyl-CoA => (S)-Methylmalonyl-CoA. ATP + Propanoyl-CoA + HCO3- <=> ADP + Orthophosphate + (S)-Methylmalonyl-CoA (R01859, EC 6.4.1.3). Catalysed by propionyl-CoA carboxylase alpha subunit: pcca (111236400); propionyl-CoA carboxylase beta subunit: pccb (111225324).
2) (S)-Methylmalonyl-CoA => (R)-Methylmalonyl-CoA. (R)-Methylmalonyl-CoA <=> (S)-Methylmalonyl-CoA (R02765, EC 5.1.99.1). Catalysed by methylmalonyl-CoA/ethylmalonyl-CoA epimerase: mcee (111238370).
3) (R)-Methylmalonyl-CoA <=> Succinyl-CoA (R00833, EC 5.4.99.2). Catalysed by methylmalonyl-CoA mutase: mmut (111239324).

Photorespiration (module M00532, partly present)
1) D-Ribulose 1,5-bisphosphate => 2-Phosphoglycolate + 3-Phospho-D-glycerate. Reaction R03140. No gene is listed for this step.
2) 2-Phosphoglycolate => Glycolate. 2-Phosphoglycolate + H2O <=> Glycolate + Orthophosphate (R01334, EC 3.1.3.18). Catalysed by phosphoglycolate phosphatase: pgp (111220060).
3) Glycolate + Oxygen <=> Glyoxylate + Hydrogen peroxide (R00475, EC 1.1.3.15). Catalysed by (S)-2-hydroxy-acid oxidase: hao2 (111218384), hao1 (111227959).
4) Hydrogen peroxide => Oxygen. 2 Hydrogen peroxide <=> Oxygen + 2 H2O (R00009, EC 1.11.1.6). Catalysed by catalase: cat (111229644).
5) From the product of step 3: Glyoxylate + L-Glutamate => 2-Oxoglutarate + Glycine. Glycine + 2-Oxoglutarate <=> Glyoxylate + L-Glutamate (R00372, EC 2.6.1.44). Catalysed by alanine-glyoxylate transaminase / (R)-3-amino-2-methylpropionate-pyruvate transaminase: agxt2 (111234697), 111234704; alanine-glyoxylate transaminase / serine-glyoxylate transaminase / serine-pyruvate transaminase: agxta (111231989), agxtb (111238989).
  Alternative to step 5: Glyoxylate => Glycine. L-Alanine + Glyoxylate <=> Pyruvate + Glycine (R00369, EC 2.6.1.44). Catalysed by alanine-glyoxylate transaminase / (R)-3-amino-2-methylpropionate-pyruvate transaminase: agxt2, 111234704; alanine-glyoxylate transaminase / serine-glyoxylate transaminase / serine-pyruvate transaminase: agxta, agxtb.
6) Glycine => L-Serine. 5,10-Methylenetetrahydrofolate + Glycine + H2O <=> Tetrahydrofolate + L-Serine (R00945, EC 2.1.2.1). Catalysed by glycine hydroxymethyltransferase: 111219034, shmt2 (111224006), shmt1 (111230357).
7) L-Serine + Glyoxylate <=> Hydroxypyruvate + Glycine (R00588, EC 2.6.1.45). Catalysed by alanine-glyoxylate transaminase / serine-glyoxylate transaminase / serine-pyruvate transaminase: agxta, agxtb.
8) Hydroxypyruvate => D-Glycerate. D-Glycerate + NAD+ <=> Hydroxypyruvate + NADH + H+ (R01388, EC 1.1.1.81). Catalysed by glyoxylate/hydroxypyruvate reductase: grhpra (111226491), grhprb (111231441). Alternatively: D-Glycerate + NADP+ <=> Hydroxypyruvate + NADPH + H+ (R01392, EC 1.1.1.79, 1.1.1.81). Catalysed by glyoxylate/hydroxypyruvate reductase: grhpra, grhprb.
9) D-Glycerate => 3-Phospho-D-glycerate. Reaction R01514. No gene is listed for this step.
10) From the product of step 7: Glycine => Ammonia. Glycine + Tetrahydrofolate + NAD+ <=> 5,10-Methylenetetrahydrofolate + Ammonia + CO2 + NADH + H+ (R01221, EC 1.4.1.27). Catalysed by glycine cleavage system P protein (glycine dehydrogenase): gldc (111237722); dihydrolipoyl dehydrogenase: dldh (111236031); glycine cleavage system T protein (aminomethyltransferase): amt (111230737); glycine cleavage system H protein: 111228559, gcshb (111236585).

Glyoxylate cycle (module M00012, partly present)
1) Acetyl-CoA + Oxaloacetate <=> Citrate. Citrate + CoA <=> Acetyl-CoA + H2O + Oxaloacetate (R00351, EC 2.3.3.1). Catalysed by citrate synthase: cs (111234919).
2) Citrate <=> cis-Aconitate. Citrate <=> cis-Aconitate + H2O (R01325, EC 4.2.1.3). Catalysed by aconitate hydratase: aco2 (111219934), aco1 (111223563), 111239179.
3) cis-Aconitate <=> Isocitrate. Isocitrate <=> cis-Aconitate + H2O (R01900, EC 4.2.1.3). Catalysed by aconitate hydratase: aco2, aco1, 111239179.
4) Isocitrate => Glyoxylate. Reaction R00479. No gene is listed for this step.
5) Acetyl-CoA + Glyoxylate => (S)-Malate. Reaction R00472 or R00473 then R10612. No gene is listed for this step.
6) (S)-Malate <=> Oxaloacetate. (S)-Malate + NAD+ <=> Oxaloacetate + NADH + H+ (R00342, EC 1.1.1.37). Catalysed by malate dehydrogenase: mdh1ab (111227419), mdh1 (111232961); malate dehydrogenase: mdh2 (111227633).

Further reactions
  Acetyl-CoA => Acetoacetyl-CoA. 2 Acetyl-CoA <=> CoA + Acetoacetyl-CoA (R00238, EC 2.3.1.9). Catalysed by acetyl-CoA C-acetyltransferase: acat2 (111216395), acat1 (111222223).
  (2S)-Ethylmalonyl-CoA <=> (2R)-Ethylmalonyl-CoA (R09979, EC 5.1.99.1). Catalysed by methylmalonyl-CoA/ethylmalonyl-CoA epimerase: mcee.
  Glycolate <=> Glyoxylate. Glycolate + NADP+ <=> Glyoxylate + NADPH + H+ (R00465, EC 1.1.1.79). Catalysed by glyoxylate/hydroxypyruvate reductase: grhpra, grhprb.
  L-Glutamate => L-Glutamine. ATP + L-Glutamate + Ammonia <=> ADP + Orthophosphate + L-Glutamine (R00253, EC 6.3.1.2). Catalysed by glutamine synthetase: glulb (111231924), 111238483, glula (111238971).
  Hydroxypyruvate <=> 2-Hydroxy-3-oxopropanoate (R01394, EC 5.3.1.22). Catalysed by hydroxypyruvate isomerase: hyi (111231851).
  D-Glycerate => 2-Phospho-D-glycerate. D-Glycerate + ATP <=> 2-Phospho-D-glycerate + ADP (R08572, EC 2.7.1.165). Catalysed by glycerate 2-kinase: glyctk (111222847).
  Acetate => Acetyl-CoA. ATP + Acetate + CoA <=> AMP + Diphosphate + Acetyl-CoA (R00235, EC 6.2.1.1). Catalysed by acetyl-CoA synthetase: acss1 (111224216), acss2l (111230968), acss2 (111234899), 111239722.
  4-Hydroxy-2-oxoglutarate <=> Pyruvate + Glyoxylate (R00470, EC 4.1.3.16). Catalysed by 4-hydroxy-2-oxoglutarate aldolase: hoga1 (111235845).
  N-Formylderivatives => Formate. L-Formylkynurenine + H2O <=> Formate + L-Kynurenine (R01959, EC 3.5.1.9). Catalysed by arylformamidase: afmid (111229221).

Compounds on the reference map, across all species
Oxygen; CO2; Ammonia; Pyruvate; Acetyl-CoA; L-Glutamate; 2-Oxoglutarate; Hydrogen peroxide; Acetate; Oxaloacetate; Glycine; Succinate; Glyoxylate; L-Aspartate; Formate; L-Glutamine; L-Serine; Succinyl-CoA; Propanoyl-CoA; Glycerone phosphate; Butanoyl-CoA; (S)-Malate; Citrate; Glycolate; Hydroxypyruvate; 3-Phospho-D-glycerate; Oxalate; D-Glycerate; Glycolaldehyde; Isocitrate; Oxalyl-CoA; Acetoacetyl-CoA; cis-Aconitate; meso-Tartaric acid; 2-Phospho-D-glycerate; (S)-Methylmalonyl-CoA; Formyl-CoA; Crotonoyl-CoA; Pentanoyl-CoA; (R,R)-Tartaric acid; Dihydroxyfumarate; 2-Phosphoglycolate; 4-Hydroxy-2-oxoglutarate; 2-Hydroxy-3-oxopropanoate; D-Ribulose 1,5-bisphosphate; (R)-Methylmalonyl-CoA; Ethylene glycol; Mesaconate; 3-Ethylmalate; 3-Oxalomalate; 3-Propylmalate; Formyl phosphate; 2-Hydroxy-3-oxoadipate; 2-Hydroxy-3-oxosuccinate; trans-2,3-Epoxysuccinate; (R)-3-Hydroxybutanoyl-CoA; L-threo-3-Methylaspartate; L-Malyl-CoA; Iminoaspartate; L-erythro-3-Methylmalyl-CoA; 2-Methylfumaryl-CoA; N-Formylderivatives; (2S)-Ethylmalonyl-CoA; (2S)-Methylsuccinyl-CoA; D-erythro-3-Hydroxyaspartate; (2R)-Ethylmalonyl-CoA; D-Ribulose 1-phosphate

Modules complete in this genome
  Propanoyl-CoA metabolism, propanoyl-CoA => succinyl-CoA (M00741)
  Glycine cleavage system (M00621)

Related pathways
  Glycolysis / Gluconeogenesis; Citrate cycle (TCA cycle); Pentose phosphate pathway; Ascorbate and aldarate metabolism; Fatty acid degradation; Purine metabolism; Alanine, aspartate and glutamate metabolism; Glycine, serine and threonine metabolism; Cysteine and methionine metabolism; Pyruvate metabolism; Vitamin B6 metabolism; Nitrogen metabolism
